# Protein modification > methylation > glutamate O-carboxy-methyltransferase

Organism: Elaeis guineensis
Source: MapMan bin assignment (PLAZA 5.0)

Genes assigned to this bin (1):
- p5.00_sc00013_p0053

Identifier: 18.10.1
Parent bin: Protein modification > methylation
